A KEGG organism pathway
Organism: Cobetia marina (Prokaryotes > Bacteria > other Gammaproteobacteria > Cobetia)
Genes are placed on KEGG's reference pathway by orthology. The organism may not use every step.

## Reaction sequence 1
Step 1: UDP-glucose => UDP-glucuronate. UDP-glucose + H2O + 2 NAD+ <=> UDP-glucuronate + 2 NADH + 2 H+ (R00286, EC 1.1.1.22). Catalysed by UDPglucose 6-dehydrogenase: BFX80_09135, BFX80_05100, BFX80_06020, BFX80_06590.
Step 2: UDP-glucuronate <=> UDP-D-galacturonate (R01385, EC 5.1.3.6). Catalysed by UDP-glucuronate 4-epimerase: BFX80_06585, BFX80_11145.

## Further reactions
* D-Glucuronolactone <=> D-Glucarate. D-Glucuronolactone + NAD+ + 2 H2O <=> D-Glucarate + NADH + H+ (R02957, EC 1.2.1.3). Catalysed by aldehyde dehydrogenase (NAD+): BFX80_09920, BFX80_10625, BFX80_06960.
* 2,5-Dioxopentanoate <=> 2-Oxoglutarate. 2,5-Dioxopentanoate + NADP+ + H2O <=> 2-Oxoglutarate + NADPH + H+ (R00264, EC 1.2.1.26, 1.2.1.3). Catalysed by aldehyde dehydrogenase (NAD+): BFX80_09920, BFX80_10625, BFX80_06960; 2,5-dioxopentanoate dehydrogenase: BFX80_06450, BFX80_06880.
* L-Lyxonate => 2-Dehydro-3-deoxy-L-arabinonate. L-Lyxonate <=> 2-Dehydro-3-deoxy-L-arabinonate + H2O (R12761, EC 4.2.1.176). Catalysed by L-lyxonate dehydratase: BFX80_06500.

This pathway is Ascorbate and aldarate metabolism - Cobetia marina.
KEGG pathway cmai00053
Class: Metabolism > Carbohydrate metabolism

## Modules complete in this genome
* UDP-GlcA/GalA biosynthesis, UDP-Glc => UDP-GlcA => UDP-GalA (M00999)
